Organism: Peribacillus saganii. Proteins placed by automatic annotation (unreviewed entries).

Member: cytochrome-c oxidase (EC 7.1.1.9). Genes: ctaD (D0469_04155, A0A372LSG7)
  4 Fe(II)-[cytochrome c] + O2 + 8 H(+)(in) = 4 Fe(III)-[cytochrome c] + 2 H2O + 4 H(+)(out) [RHEA:11436]
Member: cytochrome-c oxidase (EC 7.1.1.9). Genes: qoxB (D0469_12790, A0A372LN02)
  4 Fe(II)-[cytochrome c] + O2 + 8 H(+)(in) = 4 Fe(III)-[cytochrome c] + 2 H2O + 4 H(+)(out) [RHEA:11436]
  2 a quinol + O2 = 2 a quinone + 2 H2O [RHEA:55376]

Pathway: oxidative phosphorylation (energy metabolism) in Peribacillus saganii.
